adenosine ribonucleotides de novo biosynthesis in Paragemmobacter aquarius
Subsystem of Gemmobacter-aquarius (paromita98/RECONSTRUCTION-OF-GENOME-SCALE-METABOLIC-MODEL), a genome-scale metabolic model of Paragemmobacter aquarius. It holds 5 reactions and 4 genes.

- H+ + ATP + AMP <-> 2 ADP in the cytosol. ATP:AMP phosphotransferase (EC 2.7.4.3), encoded by NZ_CP028918_1_3218679_3218041 or NZ_CP028918_1_424980_425615.
- IMP + GTP + L-Aspartate -> Phosphate + 2 H+ + GDP + Adenylosuccinate in the cytosol. IMP:L-aspartate ligase (GDP-forming) (EC 6.3.4.4), encoded by NZ_CP028918_1_796464_797753.
- Adenylosuccinate <-> AMP + Fumarate in the cytosol. N6-(1,2-dicarboxyethyl)AMP AMP-lyase (fumarate-forming) (EC 4.3.2.2), encoded by NZ_CP028918_1_2286987_2288276.
- SAICAR <-> H+ + Fumarate + AICAR in the cytosol. 1-(5'-Phosphoribosyl)-5-amino-4-(N-succinocarboxamide)-imidazole AMP-lyase (EC 4.3.2.2), encoded by NZ_CP028918_1_2286987_2288276.
- H+ + ATP + dAMP <-> ADP + dADP in the cytosol. ATP:dAMP phosphotransferase (EC 2.7.4.3), encoded by NZ_CP028918_1_3218679_3218041 or NZ_CP028918_1_424980_425615.